Organism: Chondrus crispus
Source: MapMan bin assignment (Mercator4 X4, Ensembl Plants 39)

Genes assigned to this bin (1):
- CHC_T00008584001 (branched-chain alpha-keto acid decarboxylase E1 beta subunit)

MapMan bin: Amino acid metabolism > degradation > branched-chain amino acid > branched-chain alpha-keto acid dehydrogenase complex > E1 2-oxoisovalerate dehydrogenase subcomplex > beta subunit
Identifier: 4.2.7.2.1.2
Parent bin: Amino acid metabolism > degradation > branched-chain amino acid > branched-chain alpha-keto acid dehydrogenase complex > E1 2-oxoisovalerate dehydrogenase subcomplex
